# RNA processing > organelle machinery > RNA modification > C-to-U RNA editing > PPR-type RNA editing factor activities > RNA editing factor (MEF8-group)

Organism: Chenopodium quinoa
Source: MapMan bin assignment (MapMan store resource 546)

Genes assigned to this bin (2):
- aur62008985-ra
- aur62023318-ra

Identifier: 16.6.2.2.4.6
Parent bin: RNA processing > organelle machinery > RNA modification > C-to-U RNA editing > PPR-type RNA editing factor activities
